Pathway: Flagellar assembly - Flavobacterium plurextorum
KEGG pathway fplu02040
Organism: Flavobacterium plurextorum (Prokaryotes > Bacteria > Bacteroidota > Flavobacterium)
Projected from a reference pathway through KEGG orthologs, so not all of it need apply to this organism.
Class: Cellular Processes > Cell motility

Genes:
  NLG42_03945: OmpA family protein [K02557]
  NLG42_16590: OmpA family protein [K02557]
  NLG42_06885: sigma-70 family RNA polymerase sigma factor [K03086]
  rpoN (NLG42_02820): RNA polymerase factor sigma-54 [K03092]
